Ether lipid biosynthesis in Nothoprocta ornata

Class: Glycerolipid metabolism. Proteins placed by automatic annotation (unreviewed entries).

Member: alkylglycerone-phosphate synthase (EC 2.5.1.26). Genes: Agps_1 (NOTORN_R03841, A0A7K7B126), Agps_0 (NOTORN_R03837, A0A7K7B167), Agps_2 (NOTORN_R03842, A0A7K7B1J7)
  a long chain fatty alcohol + a 1-acylglycerone 3-phosphate = a 1-O-alkylglycerone 3-phosphate + a long-chain fatty acid + H(+) [RHEA:36171]
